Cysteine Metabolism in Amycolatopsis halophila YIM 93223
Subsystem of EMBL GEMs Amycolatopsis halophila YIM 93223, a genome-scale metabolic model of Amycolatopsis halophila YIM 93223. It holds 12 reactions and 23 genes.
The model file names no subsystems; reactions are grouped by the subsystem or pathway that their identifiers have in BiGG, VMH, KEGG or MetaCyc, so a group may be only a fragment of its pathway.

- Cys-Gly + H2O → L-Cysteine + Glycine in the cytosol. Alanyl aminopeptidase (cys-gly) (EC 3.4.13.18), encoded by WP_034273083.1 or WP_034273826.1 or WP_034274441.1.
- O-Acetyl-L-serine + Reduced thioredoxin + Thiosulfate ⇌ Acetate + L-Cysteine + H+ + Sulfite + Oxidized thioredoxin in the cytosol. Cysteine synthase  Thiosulfate (EC 2.5.1.47, 2.5.1.49, 4.2.99.8), encoded by WP_051399587.1.
- L-Cysteine + H2O → Hydrogen sulfide + Ammonium + Pyruvate in the cytosol. Cysteine Desulfhydrase (EC 4.4.1.8), encoded by WP_034267652.1 or WP_034268591.1 or WP_034270698.1 or WP_051399420.1.
- O-Acetyl-L-serine + Hydrogen sulfide → Acetate + L-Cysteine + H+ in the cytosol. Cysteine synthase (EC 2.5.1.65), encoded by WP_034267125.1 or WP_034274127.1 or WP_051399587.1 or WP_051400037.1.
- L-Cysteine → L-Alanine + Sulfur in the cytosol. Cysteine desulfurase, encoded by WP_034274441.1.
- O-Acetyl-L-serine + Hydrogen sulfide → Acetate + L-Cysteine in the cytosol. Cysteine synthase (EC 2.5.1.47, 2.5.1.65), encoded by WP_051399587.1.
- ATP + GTP + H2O + Sulfate → Adenosine 5'-phosphosulfate + GDP + Phosphate + Diphosphate in the cytosol. Sulfate adenyltransferase (EC 2.7.7.4), encoded by WP_034266969.1 or (WP_034268351.1 and WP_034270263.1) or (WP_034268351.1 and WP_034271507.1) or (WP_034268354.1 and WP_034276686.1).
- Adenosine 5'-phosphosulfate + ATP → ADP + H+ + 3'-Phosphoadenylyl sulfate in the cytosol. Adenylyl-sulfate kinase (EC 2.7.1.25), encoded by WP_034268354.1 and WP_034276686.1.
- 3'-Phosphoadenylyl sulfate + Reduced thioredoxin → 2 H+ + Adenosine 3',5'-bisphosphate + Sulfite + Oxidized thioredoxin in the cytosol. Phosphoadenylyl-sulfate reductase (thioredoxin) (EC 1.8.4.8), encoded by WP_034267769.1 or WP_034270477.1 or WP_034273900.1.
- H2O + Adenosine 3',5'-bisphosphate → AMP + Phosphate in the cytosol. 3',5'-bisphosphate nucleotidase (EC 3.1.3.7), encoded by WP_034271665.1 or WP_084037208.1.
- 2 Reduced glutathione + S-Sulfo-L-cysteine → L-Cysteine + Oxidized glutathione + H+ + Sulfite in the cytosol. S-sulfo-L-cysteine sulfite lyase, no gene assigned.
- Acetyl-CoA + L-Serine ⇌ O-Acetyl-L-serine + CoA in the cytosol. Serine O-acetyltransferase (EC 2.3.1.30), encoded by WP_084037344.1.

Genes: WP_034268354.1, WP_034276686.1, WP_051399587.1, WP_034273083.1, WP_034273826.1, WP_034274441.1, WP_034271665.1, WP_084037208.1, WP_034267652.1, WP_034268591.1, WP_034270698.1, WP_051399420.1, WP_034267125.1, WP_034274127.1, WP_051400037.1, WP_034267769.1, WP_034270477.1, WP_034273900.1, WP_034266969.1, WP_034268351.1, WP_034270263.1, WP_034271507.1, WP_084037344.1